# Glutathione metabolism - Myotis davidii (David's myotis)
KEGG pathway myd00480
Organism: Myotis davidii (David's myotis) (Eukaryotes > Animals > Mammals > Chiroptera)
Projected from a reference pathway through KEGG orthologs, so not all of it need apply to this organism.
Class: Metabolism > Metabolism of other amino acids

[Glutathione biosynthesis, glutamate => glutathione (module M00118, complete in this genome)]
1) L-Glutamate => gamma-L-Glutamyl-L-cysteine. ATP + L-Glutamate + L-Cysteine <=> ADP + Orthophosphate + gamma-L-Glutamyl-L-cysteine (R00894, EC 6.3.2.2). Catalysed by glutamate---cysteine ligase catalytic subunit: GCLC (102763103); glutamate---cysteine ligase regulatory subunit: GCLM (102751962).
2) gamma-L-Glutamyl-L-cysteine => Glutathione. ATP + gamma-L-Glutamyl-L-cysteine + Glycine <=> ADP + Orthophosphate + Glutathione (R00497, EC 6.3.2.3). Catalysed by glutathione synthase: GSS (102763505).

[Further reactions]
gamma-L-Glutamyl-L-cysteine => L-Cysteine + 5-Oxoproline. gamma-L-Glutamyl-L-cysteine <=> 5-Oxoproline + L-Cysteine (R02743, EC 4.3.2.9). Catalysed by gamma-glutamylcyclotransferase: GGCT (102766806).
5-Oxoproline => L-Glutamate. ATP + 5-Oxoproline + 2 H2O <=> ADP + Orthophosphate + L-Glutamate (R00251, EC 3.5.2.9). Catalysed by 5-oxoprolinase (ATP-hydrolysing): OPLAH (102771966).
NADPH + Glutathione disulfide => NADP+ + Glutathione. 2 Glutathione + NADP+ <=> Glutathione disulfide + NADPH + H+ (R00115, EC 1.8.1.7). Catalysed by glutathione reductase (NADPH): GSR (102762640).
Glutathione => Glutathione disulfide. Hydrogen peroxide + 2 Glutathione <=> Glutathione disulfide + 2 H2O (R00274, EC 1.11.1.9). Catalysed by glutathione peroxidase: GPX2 (102752829), GPX7 (102759487), GPX8 (102762058), GPX3 (102766353), GPX1 (102767331).
Glutathione => Cys-Gly + L-Glutamate. Glutathione + H2O <=> Cys-Gly + L-Glutamate (R00494, EC 3.4.19.13). Catalysed by gamma-glutamyltranspeptidase / glutathione hydrolase: GGT6 (102752363), GGT7 (102765031); gamma-glutamyltranspeptidase / glutathione hydrolase / leukotriene-C4 hydrolase: 102760265, GGT5 (102760559).
Cys-Gly => Glycine + L-Cysteine. Cys-Gly + H2O <=> L-Cysteine + Glycine (R00899, EC 3.4.11.1, 3.4.11.2). Catalysed by aminopeptidase N: ANPEP (102755558); cytosol aminopeptidase: LAP3 (102770633).
Glutathione + L-Amino acid => (5-L-Glutamyl)-L-amino acid + Cys-Gly. Glutathione + L-Amino acid <=> Cys-Gly + (5-L-Glutamyl)-L-amino acid (R01262, EC 2.3.2.2). Catalysed by gamma-glutamyltranspeptidase / glutathione hydrolase: GGT6, GGT7; gamma-glutamyltranspeptidase / glutathione hydrolase / leukotriene-C4 hydrolase: 102760265, GGT5.
(5-L-Glutamyl)-L-amino acid <=> 5-Oxoproline + L-Amino acid (R03749, EC 4.3.2.9). Catalysed by gamma-glutamylcyclotransferase: GGCT.
Glutathione => Glutathione disulfide. Insulin + 2 Glutathione <=> Reduced insulin + Glutathione disulfide (R02824, EC 1.8.4.2). Catalysed by protein-disulfide reductase (glutathione): TXNDC12 (102760942).
Glutathione => Glutathione disulfide. Lipid hydroperoxide + 2 Glutathione <=> Lipid + Glutathione disulfide + 2 H2O (R03167, EC 1.11.1.12). Catalysed by phospholipid-hydroperoxide glutathione peroxidase: GPX4 (102758267).
RX + Glutathione => R-S-Glutathione. RX + Glutathione <=> Halide + R-S-Glutathione (R03522, EC 2.5.1.18). Catalysed by glutathione S-transferase: 102751345, MGST2 (102753045), GSTA1 (102753133), GSTO2 (102754489), GSTO1 (102759831), 102760446, GSTA4 (102761111), 102761312, 102761414, MGST1 (102764869), MGST3 (102766215), GSTM3 (102766525), 102775060, 102775354; prostaglandin-H2 D-isomerase / glutathione transferase: HPGDS (102767586); glutathione S-transferase kappa 1: GSTK1 (102751529); glutathione S-transferase P: GSTP1 (102763245); glutathione transferase: LANCL1 (102757039).
R-S-Glutathione => R-S-Cysteinylglycine + L-Glutamate. R-S-Glutathione + H2O <=> R-S-Cysteinylglycine + L-Glutamate (R03916, EC 2.3.2.2). Catalysed by gamma-glutamyltranspeptidase / glutathione hydrolase: GGT6, GGT7; gamma-glutamyltranspeptidase / glutathione hydrolase / leukotriene-C4 hydrolase: 102760265, GGT5.
R-S-Cysteinylglycine => S-Substituted L-cysteine + Glycine. R-S-Cysteinylglycine + H2O <=> S-Substituted L-cysteine + Glycine (R04951, EC 3.4.11.1, 3.4.11.2). Catalysed by aminopeptidase N: ANPEP; cytosol aminopeptidase: LAP3.
S-Substituted L-cysteine + Acetyl-CoA => S-Substituted N-acetyl-L-cysteine. Acetyl-CoA + S-Substituted L-cysteine <=> CoA + S-Substituted N-acetyl-L-cysteine (R04950, EC 2.3.1.80). Catalysed by N-acetyltransferase 8: 102759258, 102760011, 102772700.
Glutathione => Glutathione disulfide. Protein dithiol + Glutathione disulfide <=> Protein disulfide + 2 Glutathione (R03915, EC 1.8.4.2). Catalysed by protein-disulfide reductase (glutathione): TXNDC12.
Glutathione <=> Cys-Gly + 5-Oxoproline (R11861, EC 4.3.2.7). Catalysed by glutathione-specific gamma-glutamylcyclotransferase: 102751918, CHAC1 (102757403), CHAC2 (102775321).
Glutathione => Glutathione disulfide. 2 Glutathione + ROOH <=> Glutathione disulfide + H2O + ROH (R12578, EC 1.11.1.27). Catalysed by peroxiredoxin 6: PRDX6 (102761217).
Spermidine => Spermine. S-Adenosylmethioninamine + Spermidine <=> 5'-Methylthioadenosine + Spermine (R02869, EC 2.5.1.22). Catalysed by spermine synthase: SMS (102760281).
Tryparedoxin => Tryparedoxin disulfide. 2'-Deoxyribonucleoside diphosphate + Tryparedoxin disulfide + H2O <=> Ribonucleoside diphosphate + Tryparedoxin (R08363, EC 1.17.4.1). Catalysed by ribonucleoside-diphosphate reductase subunit M1: RRM1 (102756677); ribonucleoside-diphosphate reductase subunit M2: RRM2B (102762533), RRM2 (102768249).
Trypanothione => Trypanothione disulfide. 2'-Deoxyribonucleoside diphosphate + Trypanothione disulfide + H2O <=> Ribonucleoside diphosphate + Trypanothione (R08364, EC 1.17.4.1). Catalysed by ribonucleoside-diphosphate reductase subunit M1: RRM1; ribonucleoside-diphosphate reductase subunit M2: RRM2B, RRM2.
NADP+ => NADPH. Isocitrate + NADP+ <=> 2-Oxoglutarate + CO2 + NADPH + H+ (R00267, EC 1.1.1.42). Catalysed by isocitrate dehydrogenase: IDH1 (102757893), IDH2 (102759038).
NADP+ => NADPH. 6-Phospho-D-gluconate + NADP+ <=> D-Ribulose 5-phosphate + CO2 + NADPH + H+ (R01528, EC 1.1.1.44). Catalysed by 6-phosphogluconate dehydrogenase: PGD (102769523).
NADP+ => NADPH. beta-D-Glucose 6-phosphate + NADP+ <=> D-Glucono-1,5-lactone 6-phosphate + NADPH + H+ (R02736, EC 1.1.1.363, 1.1.1.49). Catalysed by glucose-6-phosphate 1-dehydrogenase: G6PD (102773111).
L-Ornithine => Putrescine. L-Ornithine <=> Putrescine + CO2 (R00670, EC 4.1.1.17). Catalysed by ornithine decarboxylase: ODC1 (102761690), 102772408, 107182155.
Putrescine => Spermidine. S-Adenosylmethioninamine + Putrescine <=> 5'-Methylthioadenosine + Spermidine (R01920, EC 2.5.1.16). Catalysed by spermidine synthase: SRM (102764650).
Cadaverine => Aminopropylcadaverine. S-Adenosylmethioninamine + Cadaverine <=> 5'-Methylthioadenosine + Aminopropylcadaverine (R08359, EC 2.5.1.16). Catalysed by spermidine synthase: SRM.

[Compounds on the reference map, across all species]
NADPH; NADP+; Acetyl-CoA; L-Glutamate; Glycine; Glutathione; Ascorbate; L-Ornithine; L-Cysteine; Glutathione disulfide; Putrescine; L-Amino acid; Spermidine; gamma-L-Glutamyl-L-cysteine; Spermine; RX; Cys-Gly; Cadaverine; 5-Oxoproline; Trypanothione; R-S-Glutathione; Trypanothione disulfide; Bis-gamma-glutamylcystine; (5-L-Glutamyl)-L-amino acid; Dehydroascorbate; S-Substituted L-cysteine; S-Substituted N-acetyl-L-cysteine; R-S-Cysteinylglycine; Glutathionylspermidine; Glutathionylspermine; Bis(glutathionyl)spermine; Bis(glutathionyl)spermine disulfide; Aminopropylcadaverine; Glutathionylaminopropylcadaverine; Homotrypanothione; Homotrypanothione disulfide; Tryparedoxin; Tryparedoxin disulfide

[Modules complete in this genome]
Glutathione biosynthesis, glutamate => glutathione (M00118)

[Related pathways]
Arginine biosynthesis; Alanine, aspartate and glutamate metabolism; Cysteine and methionine metabolism; Taurine and hypotaurine metabolism
